Hexose metabolism in Streptococcus peroris ATCC 700780

Class: Carbohydrate metabolism. Proteins placed by automatic annotation (unreviewed entries).

Member: aldose 1-epimerase (EC 5.1.3.3). Genes: galM (HMPREF9180_1325, E8KCX0)
  alpha-D-glucose = beta-D-glucose [RHEA:10264]
